Organism: Rhodoplanes roseus. Proteins placed by automatic annotation (unreviewed entries).

Member: 3-hydroxyacyl-CoA dehydrogenase (EC 1.1.1.35). Genes: CH341_04560 (A0A327L445)
  a (3S)-3-hydroxyacyl-CoA + NAD(+) = a 3-oxoacyl-CoA + NADH + H(+) [RHEA:22432]

Pathway: fatty acid beta-oxidation (lipid metabolism) in Rhodoplanes roseus.
